CTP biosynthesis via salvage pathway in Cryptosporidium parvum

Class: Pyrimidine metabolism. Proteins placed by automatic annotation (unreviewed entries).

Sub-pathway: CTP from cytidine
Step 1 of 3: uridine/cytidine kinase (EC 2.7.1.48). Genes: UKUPRT (CPATCC_004109, Q6S4W5)
  cytidine + ATP = CMP + ADP + H(+) [RHEA:24674]
  uridine + ATP = UMP + ADP + H(+) [RHEA:16825]
